Amine and polyamine biosynthesis

Organism: Oryza glumaepatula
Source: Plant Reactome R-OGU-5096066; GO: amine biosynthetic process (GO:0009309)

Inferred computationally, by protein orthology, from the curated rice pathway; names of forms and residue numbers follow that pathway's proteins.

Part of: Metabolism and regulation
Contains the pathways:
- Putrescine biosynthesis I
- Putrescine biosynthesis II
- Spermine biosynthesis
- Spermidine biosynthesis
- Allantoin degradation

Participating genes (sub-pathways included) (15): OGLUM01G04260, OGLUM01G30620, OGLUM02G19490, OGLUM02G24120, OGLUM04G00310, OGLUM04G15300, OGLUM04G17560, OGLUM04G29800, OGLUM06G01910, OGLUM06G18140, OGLUM06G25230, OGLUM07G10740, OGLUM07G14620, OGLUM08G16410, OGLUM12G19450